A KEGG organism pathway
Organism: Corynebacterium propinquum (Prokaryotes > Bacteria > Actinomycetota > Corynebacterium)
Derived from the reference map by orthology, which does not show that the pathway is active here.

## Reaction sequence 1
1) UDP => dUDP. dUDP + Thioredoxin disulfide + H2O <=> Thioredoxin + UDP (R02018, EC 1.17.4.1). Catalysed by ribonucleoside-diphosphate reductase alpha chain: nrdE (I6I69_07845); ribonucleoside-diphosphate reductase beta chain: nrdF (I6I69_05970), nrdF (I6I69_07855).
2) dUDP <=> dUTP. ATP + dUDP <=> ADP + dUTP (R02331, EC 2.7.4.6). Catalysed by nucleoside-diphosphate kinase: ndk (I6I69_08260).
3) dUTP => dUMP. dUTP + H2O <=> dUMP + Diphosphate (R02100, EC 3.6.1.23). Catalysed by dUTP diphosphatase: dut (I6I69_00630).
4) dUMP => dTMP. dUMP + 5,10-Methylenetetrahydrofolate <=> Dihydrofolate + dTMP (R02101, EC 2.1.1.45). Catalysed by thymidylate synthase: I6I69_08950. Alternatively: 5,10-Methylenetetrahydrofolate + dUMP + NADPH + H+ <=> Tetrahydrofolate + dTMP + NADP+ (R06613, EC 2.1.1.148). Catalysed by thymidylate synthase (FAD): I6I69_00890.
5) dTMP => dTDP. ATP + dTMP <=> ADP + dTDP (R02094, EC 2.7.4.9). Catalysed by dTMP kinase: I6I69_08475.
6) dTDP <=> dTTP. ATP + dTDP <=> ADP + dTTP (R02093, EC 2.7.4.6). Catalysed by nucleoside-diphosphate kinase: ndk.

## Reaction sequence 2
1) ADP => dADP. dADP + Thioredoxin disulfide + H2O <=> Thioredoxin + ADP (R02017, EC 1.17.4.1). Catalysed by ribonucleoside-diphosphate reductase alpha chain: nrdE; ribonucleoside-diphosphate reductase beta chain: nrdF.
2) dADP => dATP. ATP + dADP <=> ADP + dATP (R01137, EC 2.7.4.6). Catalysed by nucleoside-diphosphate kinase: ndk.
3) New starting compound: GDP => dGDP. dGDP + Thioredoxin disulfide + H2O <=> GDP + Thioredoxin (R02019, EC 1.17.4.1). Catalysed by ribonucleoside-diphosphate reductase alpha chain: nrdE; ribonucleoside-diphosphate reductase beta chain: nrdF.
4) dGDP => dGTP. ATP + dGDP <=> ADP + dGTP (R01857, EC 2.7.4.6). Catalysed by nucleoside-diphosphate kinase: ndk.
5) New starting compound: CDP => dCDP. dCDP + Thioredoxin disulfide + H2O <=> Thioredoxin + CDP (R02024, EC 1.17.4.1). Catalysed by ribonucleoside-diphosphate reductase alpha chain: nrdE; ribonucleoside-diphosphate reductase beta chain: nrdF.
6) dCDP <=> dCTP. ATP + dCDP <=> ADP + dCTP (R02326, EC 2.7.4.6). Catalysed by nucleoside-diphosphate kinase: ndk.
7) New starting compound: UDP => dUDP. Reaction R02018 (nrdE, nrdF), as in step 1 of reaction sequence 1.
8) dUDP <=> dUTP. Reaction R02331 (ndk), as in step 2 of reaction sequence 1.

## Reaction sequence 3
1) L-Glutamine => Carbamoyl phosphate. 2 ATP + L-Glutamine + HCO3- + H2O <=> 2 ADP + Orthophosphate + L-Glutamate + Carbamoyl phosphate (R00575, EC 6.3.5.5). Catalysed by carbamoyl-phosphate synthase large subunit: carB (I6I69_00300); carbamoyl-phosphate synthase small subunit: carA (I6I69_00305).
2) Carbamoyl phosphate => N-Carbamoyl-L-aspartate. Carbamoyl phosphate + L-Aspartate <=> Orthophosphate + N-Carbamoyl-L-aspartate (R01397, EC 2.1.3.2). Catalysed by aspartate carbamoyltransferase catalytic subunit: I6I69_00315.
3) N-Carbamoyl-L-aspartate <=> (S)-Dihydroorotate. (S)-Dihydroorotate + H2O <=> N-Carbamoyl-L-aspartate (R01993, EC 3.5.2.3). Catalysed by dihydroorotase: I6I69_00310.
4) (S)-Dihydroorotate <=> Orotate. (S)-Dihydroorotate + Quinone <=> Orotate + Hydroquinone (R01868, EC 1.3.5.2). Catalysed by dihydroorotate dehydrogenase: I6I69_11015.
5) Orotate + 5-Phospho-alpha-D-ribose 1-diphosphate <=> Orotidine 5'-phosphate. Orotidine 5'-phosphate + Diphosphate <=> Orotate + 5-Phospho-alpha-D-ribose 1-diphosphate (R01870, EC 2.4.2.10). Catalysed by orotate phosphoribosyltransferase: I6I69_07130.
6) Orotidine 5'-phosphate => UMP. Orotidine 5'-phosphate <=> UMP + CO2 (R00965, EC 4.1.1.23). Catalysed by orotidine-5'-phosphate decarboxylase: pyrF (I6I69_00295).

## Reaction sequence 4 (genes listed for only part of it)
1) UMP <=> UDP. ATP + UMP <=> ADP + UDP (R00158, EC 2.7.4.22). Catalysed by uridylate kinase: I6I69_01065.
2) UDP <=> UTP. ATP + UDP <=> ADP + UTP (R00156, EC 2.7.4.6). Catalysed by nucleoside-diphosphate kinase: ndk.
3) UTP => CTP. Reaction R00571 or R00573. No gene is listed for this step.
4) CTP <=> CDP. ATP + CDP <=> ADP + CTP (R00570, EC 2.7.4.6). Catalysed by nucleoside-diphosphate kinase: ndk.

## Further reactions
* 3-Ureidopropionate => beta-Alanine. 3-Ureidopropionate + H2O <=> beta-Alanine + CO2 + Ammonia (R00905, EC 3.5.1.6). Catalysed by beta-ureidopropionase / N-carbamoyl-L-amino-acid hydrolase: I6I69_03075.
* (R)-3-Ureidoisobutyrate => (R)-3-Amino-2-methylpropanoate. (R)-3-Ureidoisobutyrate + H2O <=> (R)-3-Amino-2-methylpropanoate + CO2 + Ammonia (R04666, EC 3.5.1.6). Catalysed by beta-ureidopropionase / N-carbamoyl-L-amino-acid hydrolase: I6I69_03075.
* Uracil => UMP. UMP + Diphosphate <=> Uracil + 5-Phospho-alpha-D-ribose 1-diphosphate (R00966, EC 2.4.2.9). Catalysed by uracil phosphoribosyltransferase: upp (I6I69_02785); pyrimidine operon attenuation protein / uracil phosphoribosyltransferase: pyrR (I6I69_00320).
* dUMP => dUDP. ATP + dUMP <=> ADP + dUDP (R02098, EC 2.7.4.9). Catalysed by dTMP kinase: I6I69_08475.
* dTTP => dTMP. dTTP + H2O <=> dTMP + Diphosphate (R11323, EC 3.6.1.-). Catalysed by nucleoside triphosphate pyrophosphatase: maf (I6I69_02730).
* UTP => UMP. UTP + H2O <=> UMP + Diphosphate (R00662, EC 3.6.1.-). Catalysed by nucleoside triphosphate pyrophosphatase: maf.
* CTP => CMP. CTP + H2O <=> CMP + Diphosphate (R00515, EC 3.6.1.-). Catalysed by nucleoside triphosphate pyrophosphatase: maf.
* 2'-Deoxy-5-hydroxymethylcytidine-5'-diphosphate => 2'-Deoxy-5-hydroxymethylcytidine-5'-triphosphate. 2'-Deoxy-5-hydroxymethylcytidine-5'-diphosphate + ATP <=> 2'-Deoxy-5-hydroxymethylcytidine-5'-triphosphate + ADP (R00139, EC 2.7.4.6). Catalysed by nucleoside-diphosphate kinase: ndk.
* dCTP => dUTP. dCTP + H2O <=> dUTP + Ammonia (R02325, EC 3.5.4.13). Catalysed by dCTP deaminase: I6I69_06875.

## Compounds on the reference map, across all species
UDP; DNA; RNA; CMP; CTP; L-Glutamine; UTP; Urea; beta-Alanine; UMP; Uracil; CDP; 5-Phospho-alpha-D-ribose 1-diphosphate; Carbamoyl phosphate; Thymine; Thymidine; 3-Oxopropanoate; dCMP; Orotate; Uridine; (S)-Dihydroorotate; dTDP; dTMP; dUMP; Cytosine; Malonate; 5,6-Dihydrouracil; N-Carbamoyl-L-aspartate; dCTP; dTTP; dUTP; Cytidine; Deoxyuridine; 2-Deoxy-D-ribose 1-phosphate; dCDP; Barbiturate; Deoxycytidine; 3',5'-Cyclic CMP; 3-Hydroxypropanoate; Orotidine 5'-phosphate; Pseudouridine 5'-phosphate; (R)-3-Amino-2-methylpropanoate; dUDP; 3'-UMP; Carbamate; Pseudouridine; Methylmalonate; 2',3'-Cyclic CMP; 2',3'-Cyclic UMP; 5-Methylcytosine; 3-Ureidopropionate; 5-Hydroxymethyldeoxycytidylate; 5-Methylbarbiturate; 3'-CMP; P1,P4-Bis(5'-uridyl) tetraphosphate; 2'-Deoxy-5-hydroxymethylcytidine-5'-diphosphate; 2'-Deoxy-5-hydroxymethylcytidine-5'-triphosphate; 3-Oxo-3-ureidopropanoate; (Z)-3-Ureidoacrylate peracid; (Z)-3-Peroxyaminoacrylate; Aminoacrylate; Ureidoacrylate; 3-Oxo-3-ureidoisobutyrate; (R)-5,6-Dihydrothymine; (R)-3-Ureidoisobutyrate; 3',5'-Cyclic UMP

Name of this pathway: Pyrimidine metabolism - Corynebacterium propinquum
KEGG pathway cprp00240
Class: Metabolism > Nucleotide metabolism

## Modules complete in this genome
* Deoxyribonucleotide biosynthesis, ADP/GDP/CDP/UDP => dATP/dGTP/dCTP/dUTP (M00053)
* Pyrimidine deoxyribonucleotide biosynthesis, UDP => dTTP (M00938)

## Related pathways
* Pentose phosphate pathway; Arginine biosynthesis; Alanine, aspartate and glutamate metabolism; Valine, leucine and isoleucine degradation; beta-Alanine metabolism
